Path2Models BMID000000141929: Drug metabolism - cytochrome P450
Organism: Ixodes scapularis
8 reactions and 12 genes.
The model assigns no subsystems; reactions are grouped by the KEGG pathway of their KEGG reaction, so a group may be only a fragment of its pathway. Arrows are two-way because the pipeline did not curate directions.

- H(+) + H2O + tamoxifen N-oxide + NADP(+) ⇌ H(+) + tamoxifen + dioxygen + NADPH in the intracellular. tamoxifen,NADPH:oxygen oxidoreductase (N-oxide-forming) (EC 1.14.13.8), encoded by IscW_ISCW014678.
- H2O + dioxygen + Citalopram ⇌ hydrogen peroxide + Citalopram aldehyde + dimethylaminium in the intracellular. Citalopram:oxygen oxidoreductase(deaminating)(flavin-containing) (EC 1.4.3.4), encoded by IscW_ISCW021957.
- H2O + dioxygen + Demethylcitalopram ⇌ hydrogen peroxide + methylammonium + Citalopram aldehyde in the intracellular. Demethylcitalopram:oxygen oxidoreductase(deaminating)(flavin-containing) (EC 1.4.3.4), encoded by IscW_ISCW021957.
- H2O + dioxygen + Didemethylcitalopram ⇌ NH4(+) + hydrogen peroxide + Citalopram aldehyde in the intracellular. didemethylcitalopram:oxygen oxidoreductase(deaminating)(flavin-containing) (EC 1.4.3.4), encoded by IscW_ISCW021957.
- H2O + 4-Glutathionyl cyclophosphamide ⇌ Aldophosphamide + glutathione in the intracellular. 4-glutathionyl cyclophosphamide hydrolase (EC 2.5.1.18), encoded by IscW_ISCW005803 or IscW_ISCW005805 or IscW_ISCW006479 or IscW_ISCW011508 or IscW_ISCW012228 or IscW_ISCW019308 or IscW_ISCW022157 or IscW_ISCW022859 or IscW_ISCW024086.
- H(+) + NADH(2-) + Aldophosphamide ⇌ Alcophosphamide + NAD(+) in the intracellular. alcophosphamide:NAD+ oxidoreductase (EC 1.1.1.1), encoded by IscW_ISCW022174.
- H(+) + NADH(2-) + 3-Carbamoyl-2-phenylpropionaldehyde ⇌ 2-Phenyl-1,3-propanediol monocarbamate + NAD(+) in the intracellular. 2-phenyl-1,3-propanediol monocarbamate:NAD+ oxidoreductase (EC 1.1.1.1), encoded by IscW_ISCW022174.
- H(+) + NADH(2-) + 5-Phenyl-1,3-oxazinane-2,4-dione ⇌ 4-Hydroxy-5-phenyltetrahydro-1,3-oxazin-2-one + NAD(+) in the intracellular. 4-hydroxy-5-phenyltetrahydro-1,3-oxazin-2-one:NAD+ oxidoreductase (EC 1.1.1.1), encoded by IscW_ISCW022174.